One subsystem of EMBL GEMs Corynebacterium lubricantis DSM 45231, a genome-scale metabolic model of Corynebacterium lubricantis DSM 45231: 90 reactions and 40 genes.
The model file names no subsystems; reactions are grouped by the subsystem or pathway that their identifiers have in BiGG, VMH, KEGG or MetaCyc, so a group may be only a fragment of its pathway.

1. 2-Acyl-sn-glycero-3-phosphoethanolamine (n-C12:0) transporter via facilitated diffusion (periplasm)
   2-Acyl-sn-glycero-3-phosphoethanolamine (n-C12:0) [periplasm] -> 2-Acyl-sn-glycero-3-phosphoethanolamine (n-C12:0) [cytosol]

2. 2-Acyl-sn-glycero-3-phosphoethanolamine (n-C14:0) transporter via facilitated diffusion (periplasm)
   2-Acyl-sn-glycero-3-phosphoethanolamine (n-C14:0) [periplasm] -> 2-Acyl-sn-glycero-3-phosphoethanolamine (n-C14:0) [cytosol]

3. 2-Acyl-sn-glycero-3-phosphoethanolamine (n-C14:1) transporter via facilitated diffusion (periplasm)
   2-Acyl-sn-glycero-3-phosphoethanolamine (n-C14:1) [periplasm] -> 2-Acyl-sn-glycero-3-phosphoethanolamine (n-C14:1) [cytosol]

4. 2-Acyl-sn-glycero-3-phosphoethanolamine (n-C16:0) transporter via facilitated diffusion (periplasm)
   2-Acyl-sn-glycero-3-phosphoethanolamine (n-C16:0) [periplasm] -> 2-Acyl-sn-glycero-3-phosphoethanolamine (n-C16:0) [cytosol]

5. 2-Acyl-sn-glycero-3-phosphoethanolamine (n-C16:1) transporter via facilitated diffusion (periplasm)
   2-Acyl-sn-glycero-3-phosphoethanolamine (n-C16:1) [periplasm] -> 2-Acyl-sn-glycero-3-phosphoethanolamine (n-C16:1) [cytosol]

6. 2-Acyl-sn-glycero-3-phosphoethanolamine (n-C18:0) transporter via facilitated diffusion (periplasm)
   2-Acyl-sn-glycero-3-phosphoethanolamine (n-C18:0) [periplasm] -> 2-Acyl-sn-glycero-3-phosphoethanolamine (n-C18:0) [cytosol]

7. 2-Acyl-sn-glycero-3-phosphoethanolamine (n-C18:1) transporter via facilitated diffusion (periplasm)
   2-Acyl-sn-glycero-3-phosphoethanolamine (n-C18:1) [periplasm] -> 2-Acyl-sn-glycero-3-phosphoethanolamine (n-C18:1) [cytosol]

8. 2-Acyl-sn-glycero-3-phosphoglycerol (n-C12:0) transporter via facilitated diffusion (periplasm)
   2-Acyl-sn-glycero-3-phosphoglycerol (n-C12:0) [periplasm] -> 2-Acyl-sn-glycero-3-phosphoglycerol (n-C12:0) [cytosol]

9. 2-Acyl-sn-glycero-3-phosphoglycerol (n-C14:0) transporter via facilitated diffusion (periplasm)
   2-Acyl-sn-glycero-3-phosphoglycerol (n-C14:0) [periplasm] -> 2-Acyl-sn-glycero-3-phosphoglycerol (n-C14:0) [cytosol]

10. 2-Acyl-sn-glycero-3-phosphoglycerol (n-C14:1) transporter via facilitated diffusion (periplasm)
   2-Acyl-sn-glycero-3-phosphoglycerol (n-C14:1) [periplasm] -> 2-Acyl-sn-glycero-3-phosphoglycerol (n-C14:1) [cytosol]

11. 2-Acyl-sn-glycero-3-phosphoglycerol (n-C16:0) transporter via facilitated diffusion (periplasm)
   2-Acyl-sn-glycero-3-phosphoglycerol (n-C16:0) [periplasm] -> 2-Acyl-sn-glycero-3-phosphoglycerol (n-C16:0) [cytosol]

12. 2-Acyl-sn-glycero-3-phosphoglycerol (n-C16:1) transporter via facilitated diffusion (periplasm)
   2-Acyl-sn-glycero-3-phosphoglycerol (n-C16:1) [periplasm] -> 2-Acyl-sn-glycero-3-phosphoglycerol (n-C16:1) [cytosol]

13. 2-Acyl-sn-glycero-3-phosphoglycerol (n-C18:0) transporter via facilitated diffusion (periplasm)
   2-Acyl-sn-glycero-3-phosphoglycerol (n-C18:0) [periplasm] -> 2-Acyl-sn-glycero-3-phosphoglycerol (n-C18:0) [cytosol]

14. 2-Acyl-sn-glycero-3-phosphoglycerol (n-C18:1) transporter via facilitated diffusion (periplasm)
   2-Acyl-sn-glycero-3-phosphoglycerol (n-C18:1) [periplasm] -> 2-Acyl-sn-glycero-3-phosphoglycerol (n-C18:1) [cytosol]

15. 3OXOADPt LPAREN pp RPAREN
   H+ [periplasm] + 3-Oxoadipate [periplasm] <-> H+ [cytosol] + 3-Oxoadipate [cytosol]
   Genes: WP_018295524.1

16. 4 hydroxyphenylacetate transport in via proton symport periplasm
   H+ [periplasm] + 4-Hydroxyphenylacetate [periplasm] -> H+ [cytosol] + 4-Hydroxyphenylacetate [cytosol]
   Genes: WP_018297139.1 or WP_026196066.1

17. 4-aminobutyrate transport in via proton symport (periplasm)
   4-Aminobutanoate [periplasm] + H+ [periplasm] -> 4-Aminobutanoate [cytosol] + H+ [cytosol]
   Genes: WP_018295867.1

18. Na+/Acetate symport (periplasm)
   Acetate [periplasm] + Sodium [periplasm] <-> Acetate [cytosol] + Sodium [cytosol]
   Genes: WP_018297603.1

19. 2-oxoglutarate reversible transport via symport (periplasm)
   2-Oxoglutarate [periplasm] + H+ [periplasm] <-> 2-Oxoglutarate [cytosol] + H+ [cytosol]
   Genes: WP_018295524.1

20. Arsenite transporter via sodium antiport (periplasm)
   Arsenite [cytosol] + Sodium [periplasm] -> Sodium [cytosol] + Arsenite [periplasm]
   Genes: WP_018296715.1

21. L-asparate transport via proton symport (3 H) (periplasm)
   L-Aspartate [periplasm] + 3 H+ [periplasm] -> L-Aspartate [cytosol] + 3 H+ [cytosol]
   Genes: WP_018295510.1

22. Benzyl alcohol transport in via proton symport (periplasm)
   H+ [periplasm] + Benzyl alcohol [periplasm] -> H+ [cytosol] + Benzyl alcohol [cytosol]

23. Benzoate transport in via proton symport (periplasm)
   H+ [periplasm] + Benzoate [periplasm] -> H+ [cytosol] + Benzoate [cytosol]
   Genes: WP_018296460.1

24. Calcium transport via ABC system (periplasm), EC 3.6.3.8
   ATP [cytosol] + H2O [cytosol] + Calcium [periplasm] -> ADP [cytosol] + Calcium [cytosol] + H+ [cytosol] + Phosphate [cytosol]
   Genes: WP_026196004.1

25. Cellobiose transport via PEPPyr PTS
   Phosphoenolpyruvate [cytosol] + Cellobiose [extracellular space] -> Pyruvate [cytosol] + 6pgg c [cytosol]

26. Choline transport via proton symport (periplasm)
   Choline [periplasm] + H+ [periplasm] -> Choline [cytosol] + H+ [cytosol]
   Genes: WP_018297675.1

27. CITt kt
   Citrate [periplasm] + H+ [periplasm] -> Citrate [cytosol] + H+ [cytosol]
   Genes: WP_018298123.1

28. Iron (II) transport via ABC system (GTP) (periplasm)
   GTP [cytosol] + H2O [cytosol] + Fe2+ [periplasm] -> Fe2+ [cytosol] + GDP [cytosol] + H+ [cytosol] + Phosphate [cytosol]
   Genes: WP_018296049.1

29. Iron (III) transport via ABC system (GTP) (periplasm)
   GTP [cytosol] + H2O [cytosol] + Fe3+ [periplasm] -> Fe3+ [cytosol] + GDP [cytosol] + H+ [cytosol] + Phosphate [cytosol]
   Genes: WP_018296049.1

30. Enterochelin transport2 via ABC system periplasm
   ATP [cytosol] + Enterochelin [cytosol] + H2O [cytosol] -> ADP [cytosol] + H+ [cytosol] + Phosphate [cytosol] + Enterochelin [periplasm]
   Genes: WP_018295847.1

31. Enterochelin transport (secretion)
   Enterochelin [cytosol] + H+ [periplasm] -> H+ [cytosol] + Enterochelin [periplasm]
   Genes: WP_018296701.1

32. Fumarate transport via proton symport (3 H) (periplasm)
   Fumarate [periplasm] + 3 H+ [periplasm] -> Fumarate [cytosol] + 3 H+ [cytosol]
   Genes: WP_018295510.1

33. Succinate:fumarate antiporter (periplasm)
   Succinate [cytosol] + Fumarate [periplasm] <-> Fumarate [cytosol] + Succinate [periplasm]
   Genes: WP_018295510.1

34. Succintate transport via proton symport (3 H) (periplasm)
   3 H+ [periplasm] + Succinate [periplasm] -> 3 H+ [cytosol] + Succinate [cytosol]
   Genes: WP_018295510.1

35. D-galactose transport in via proton symport (periplasm)
   D-Galactose [periplasm] + H+ [periplasm] -> D-Galactose [cytosol] + H+ [cytosol]
   Genes: WP_018296930.1 or WP_018297247.1

36. D-gluconate transport via proton symport, reversible (periplasm)
   D-Gluconate [periplasm] + H+ [periplasm] <-> D-Gluconate [cytosol] + H+ [cytosol]
   Genes: WP_026196228.1

37. D-glucose transport in via proton symport (periplasm)
   D-Glucose [periplasm] + H+ [periplasm] -> D-Glucose [cytosol] + H+ [cytosol]
   Genes: WP_018296930.1 or WP_018297247.1

38. Glycolate transport via sodium symport (periplasm)
   Glycolate [periplasm] + Sodium [periplasm] -> Glycolate [cytosol] + Sodium [cytosol]
   Genes: WP_018297603.1

39. Glycerol transport via channel (periplasm)
   Glycerol [cytosol] <-> Glycerol [periplasm]
   Genes: none (spontaneous)

40. Reduced glutathione via ABC system (periplasm)
   ATP [cytosol] + H2O [cytosol] + Reduced glutathione [periplasm] -> ADP [cytosol] + Reduced glutathione [cytosol] + H+ [cytosol] + Phosphate [cytosol]
   Genes: WP_018295881.1 and WP_018296076.1 and WP_018296078.1 and WP_051077945.1

41. H2O transport via diffusion (periplasm)
   H2O [periplasm] <-> H2O [cytosol]
   Genes: none (spontaneous)

42. Hydrogen transport diffusion (periplasm)
   H2 [periplasm] <-> H2 [cytosol]
   Genes: none (spontaneous)

43. Hexanoate transport via proton symport, reversible (periplasm)
   H+ [periplasm] + Hexanoate (n-C6:0) [periplasm] <-> H+ [cytosol] + Hexanoate (n-C6:0) [cytosol]

44. ICITt kt
   H+ [periplasm] + Isocitrate [periplasm] <-> H+ [cytosol] + Isocitrate [cytosol]
   Genes: WP_018298123.1

45. L-isoleucine reversible transport via proton symport (periplasm)
   H+ [periplasm] + L-Isoleucine [periplasm] <-> H+ [cytosol] + L-Isoleucine [cytosol]
   Genes: WP_018296073.1

46. Lactose transport via proton aniport (periplasm)
   Lactose [cytosol] + H+ [periplasm] -> H+ [cytosol] + Lactose [periplasm]
   Genes: WP_051077967.1

47. L-leucine reversible transport via proton symport (periplasm)
   H+ [periplasm] + L-Leucine [periplasm] <-> H+ [cytosol] + L-Leucine [cytosol]
   Genes: WP_018296073.1

48. Malate transport via proton symport (3 H) (periplasm)
   3 H+ [periplasm] + L-Malate [periplasm] -> 3 H+ [cytosol] + L-Malate [cytosol]
   Genes: WP_018295510.1

49. Manganese (Mn+2) transport in via proton symport (periplasm)
   H+ [periplasm] + Mn2+ [periplasm] -> H+ [cytosol] + Mn2+ [cytosol]
   Genes: WP_033377759.1

50. Phosphatidylethanolamine transport via ABC system (n-C12:0, periplasm)
   ATP [cytosol] + H2O [cytosol] + Phosphatidylethanolamine (didodecanoyl, n-C12:0) [cytosol] -> ADP [cytosol] + H+ [cytosol] + Phosphate [cytosol] + Phosphatidylethanolamine (didodecanoyl, n-C12:0) [periplasm]
   Genes: WP_018296069.1 or WP_033377726.1

51. Phosphatidylethanolamine transport via ABC system (n-C14:0, periplasm)
   ATP [cytosol] + H2O [cytosol] + Phosphatidylethanolamine (ditetradecanoyl, n-C14:0) [cytosol] -> ADP [cytosol] + H+ [cytosol] + Phosphate [cytosol] + Phosphatidylethanolamine (ditetradecanoyl, n-C14:0) [periplasm]
   Genes: WP_033377726.1

52. Phosphatidylethanolamine transport via ABC system (n-C14:1, periplasm)
   ATP [cytosol] + H2O [cytosol] + Phosphatidylethanolamine (ditetradec-7-enoyl, n-C14:1) [cytosol] -> ADP [cytosol] + H+ [cytosol] + Phosphate [cytosol] + Phosphatidylethanolamine (ditetradec-7-enoyl, n-C14:1) [periplasm]
   Genes: WP_033377726.1

53. Phosphatidylethanolamine transport via ABC system (n-C16:0, periplasm)
   ATP [cytosol] + H2O [cytosol] + Phosphatidylethanolamine (dihexadecanoyl, n-C16:0) [cytosol] -> ADP [cytosol] + H+ [cytosol] + Phosphate [cytosol] + Phosphatidylethanolamine (dihexadecanoyl, n-C16:0) [periplasm]
   Genes: WP_018296069.1 or WP_033377726.1

54. Phosphatidylethanolamine transport via ABC system (n-C16:1, periplasm)
   ATP [cytosol] + H2O [cytosol] + Phosphatidylethanolamine (dihexadec-9enoyl, n-C16:1) [cytosol] -> ADP [cytosol] + H+ [cytosol] + Phosphate [cytosol] + Phosphatidylethanolamine (dihexadec-9enoyl, n-C16:1) [periplasm]
   Genes: WP_018296069.1 or WP_033377726.1

55. Phosphatidylethanolamine transport via ABC system (n-C18:0, periplasm)
   ATP [cytosol] + H2O [cytosol] + Phosphatidylethanolamine (dioctadecanoyl, n-C18:0) [cytosol] -> ADP [cytosol] + H+ [cytosol] + Phosphate [cytosol] + Phosphatidylethanolamine (dioctadecanoyl, n-C18:0) [periplasm]
   Genes: WP_018296069.1 or WP_033377726.1

56. Phosphatidylethanolamine transport via ABC system (n-C18:1, periplasm)
   ATP [cytosol] + H2O [cytosol] + Phosphatidylethanolamine (dioctadec-11-enoyl, n-C18:1) [cytosol] -> ADP [cytosol] + H+ [cytosol] + Phosphate [cytosol] + Phosphatidylethanolamine (dioctadec-11-enoyl, n-C18:1) [periplasm]
   Genes: WP_018296069.1 or WP_033377726.1

57. Phosphatidylglycerol transport via ABC system (n-C12:0, periplasm)
   ATP [cytosol] + H2O [cytosol] + Phosphatidylglycerol (didodecanoyl, n-C12:0) [cytosol] -> ADP [cytosol] + H+ [cytosol] + Phosphate [cytosol] + Phosphatidylglycerol (didodecanoyl, n-C12:0) [periplasm]
   Genes: WP_033377726.1

58. Phosphatidylglycerol transport via ABC system (n-C14:0, periplasm)
   ATP [cytosol] + H2O [cytosol] + Phosphatidylglycerol (ditetradecanoyl, n-C14:0) [cytosol] -> ADP [cytosol] + H+ [cytosol] + Phosphate [cytosol] + Phosphatidylglycerol (ditetradecanoyl, n-C14:0) [periplasm]
   Genes: WP_033377726.1

59. Phosphatidylglycerol transport via ABC system (n-C14:1, periplasm)
   ATP [cytosol] + H2O [cytosol] + Phosphatidylglycerol (ditetradec-7-enoyl, n-C14:1) [cytosol] -> ADP [cytosol] + H+ [cytosol] + Phosphate [cytosol] + Phosphatidylglycerol (ditetradec-7-enoyl, n-C14:1) [periplasm]
   Genes: WP_033377726.1

60. Phosphatidylglycerol transport via ABC system (n-C16:0, periplasm)
   ATP [cytosol] + H2O [cytosol] + Phosphatidylglycerol (dihexadecanoyl, n-C16:0) [cytosol] -> ADP [cytosol] + H+ [cytosol] + Phosphate [cytosol] + Phosphatidylglycerol (dihexadecanoyl, n-C16:0) [periplasm]
   Genes: WP_033377726.1

61. Phosphatidylglycerol transport via ABC system (n-C16:1, periplasm)
   ATP [cytosol] + H2O [cytosol] + Phosphatidylglycerol (dihexadec-9-enoyl, n-C16:1) [cytosol] -> ADP [cytosol] + H+ [cytosol] + Phosphate [cytosol] + Phosphatidylglycerol (dihexadec-9-enoyl, n-C16:1) [periplasm]
   Genes: WP_033377726.1

62. Phosphatidylglycerol transport via ABC system (n-C18:0, periplasm)
   ATP [cytosol] + H2O [cytosol] + Phosphatidylglycerol (dioctadecanoyl, n-C18:0) [cytosol] -> ADP [cytosol] + H+ [cytosol] + Phosphate [cytosol] + Phosphatidylglycerol (dioctadecanoyl, n-C18:0) [periplasm]
   Genes: WP_033377726.1

63. Phosphatidylglycerol transport via ABC system (n-C18:1, periplasm)
   ATP [cytosol] + H2O [cytosol] + Phosphatidylglycerol (dioctadec-11-enoyl, n-C18:1) [cytosol] -> ADP [cytosol] + H+ [cytosol] + Phosphate [cytosol] + Phosphatidylglycerol (dioctadec-11-enoyl, n-C18:1) [periplasm]
   Genes: WP_033377726.1

64. Phosphatidylglycerophosphate transport via ABC system (n-C16:0, periplasm)
   ATP [cytosol] + H2O [cytosol] + Phosphatidylglycerophosphate (dihexadecanoyl, n-C16:0) [cytosol] -> ADP [cytosol] + H+ [cytosol] + Phosphate [cytosol] + Phosphatidylglycerophosphate (dihexadecanoyl, n-C16:0) [periplasm]
   Genes: WP_018296069.1 or WP_033377726.1

65. Protoheme transport via ABC system (periplasm), EC 3.6.3.41
   ATP [cytosol] + H2O [cytosol] + Protoheme [cytosol] -> ADP [cytosol] + H+ [cytosol] + Phosphate [cytosol] + Protoheme [periplasm]

66. Phosphate transport in via three Na+ symporter (periplasm)
   3 Sodium [periplasm] + Phosphate [periplasm] -> 3 Sodium [cytosol] + Phosphate [cytosol]

67. Na+/Propionate symporter (periplasm)
   Sodium [periplasm] + Propionate (n-C3:0) [periplasm] -> Sodium [cytosol] + Propionate (n-C3:0) [cytosol]
   Genes: WP_018295819.1

68. L-proline reversible transport via proton symport (periplasm)
   H+ [periplasm] + L-Proline [periplasm] <-> H+ [cytosol] + L-Proline [cytosol]
   Genes: WP_018295825.1

69. Na+/Proline-L symporter (periplasm)
   Sodium [periplasm] + L-Proline [periplasm] -> Sodium [cytosol] + L-Proline [cytosol]
   Genes: WP_018295819.1

70. D-ribose transport via ABC system (periplasm), EC 3.6.3.17
   ATP [cytosol] + H2O [cytosol] + D-Ribose [periplasm] -> ADP [cytosol] + H+ [cytosol] + Phosphate [cytosol] + D-Ribose [cytosol]
   Genes: WP_018298183.1

71. Salmochelin S4 transport via ABC system periplasm
   ATP [cytosol] + H2O [cytosol] + Salmochelin-S4 [cytosol] -> ADP [cytosol] + H+ [cytosol] + Phosphate [cytosol] + Salmochelin-S4 [periplasm]
   Genes: WP_018295847.1

72. L-serine via sodium symport (periplasm)
   Sodium [periplasm] + L-Serine [periplasm] -> Sodium [cytosol] + L-Serine [cytosol]
   Genes: WP_083912676.1

73. Shikimate transport in via proton symport (periplasm)
   H+ [periplasm] + Shikimate [periplasm] -> H+ [cytosol] + Shikimate [cytosol]
   Genes: WP_018296948.1

74. Uracil transport in via proton symport (periplasm)
   H+ [periplasm] + Uracil [periplasm] -> H+ [cytosol] + Uracil [cytosol]
   Genes: WP_018297966.1

75. L-valine reversible transport via proton symport (periplasm)
   H+ [periplasm] + L-Valine [periplasm] <-> H+ [cytosol] + L-Valine [cytosol]
   Genes: WP_018296073.1

76. Vanillateproton symport transport
   H+ [periplasm] + Vanillate [periplasm] <-> H+ [cytosol] + Vanillate [cytosol]
   Genes: WP_018296640.1

77. Vanillinproton symport transport
   H+ [periplasm] + Vanillin [periplasm] <-> H+ [cytosol] + Vanillin [cytosol]
   Genes: WP_018296640.1

78. L-arabinose transport via proton symport (periplasm)
   L-Arabinose [periplasm] + H+ [periplasm] <-> L-Arabinose [cytosol] + H+ [cytosol]
   Genes: WP_018296930.1

79. L-arabinose transport via proton antiport (periplasm)
   L-Arabinose [cytosol] + H+ [periplasm] -> H+ [cytosol] + L-Arabinose [periplasm]
   Genes: WP_051077967.1

80. L-arginine transport via ABC system (periplasm), EC 3.6.3.21
   ATP [cytosol] + H2O [cytosol] + L-Arginine [periplasm] -> ADP [cytosol] + L-Arginine [cytosol] + H+ [cytosol] + Phosphate [cytosol]
   Genes: WP_018296361.1 and WP_018296362.1

81. Arginine/ornithine antiporter (periplasm)
   Ornithine [cytosol] + L-Arginine [periplasm] <-> L-Arginine [cytosol] + Ornithine [periplasm]
   Genes: WP_026196313.1

82. L-arginine transport out via proton antiport (cytoplasm to periplasm)
   L-Arginine [cytosol] + H+ [periplasm] -> H+ [cytosol] + L-Arginine [periplasm]
   Genes: WP_051077934.1

83. Arsenate reversible transport via symport (periplasm)
   H+ [periplasm] + Arsenate [periplasm] <-> Arsenate [cytosol] + H+ [cytosol]

84. Arsenate transporter via sodium antiport (periplasm)
   Arsenate [cytosol] + Sodium [periplasm] -> Sodium [cytosol] + Arsenate [periplasm]
   Genes: WP_018296715.1

85. D-arabinose transport via proton symport (periplasm)
   H+ [periplasm] + D Arabinose [periplasm] -> H+ [cytosol] + D Arabinose [cytosol]
   Genes: WP_018296930.1

86. D-arabinose transport via proton antiport (periplasm)
   H+ [periplasm] + D Arabinose [cytosol] -> H+ [cytosol] + D Arabinose [periplasm]
   Genes: WP_051077967.1

87. L-lysine transport via ABC system (periplasm), EC 3.6.3.21
   ATP [cytosol] + H2O [cytosol] + L-Lysine [periplasm] -> ADP [cytosol] + H+ [cytosol] + L-Lysine [cytosol] + Phosphate [cytosol]
   Genes: WP_018296361.1 and WP_018296362.1

88. L-lysine transport out via proton antiport (cytoplasm to periplasm)
   L-Lysine [cytosol] + H+ [periplasm] -> H+ [cytosol] + L-Lysine [periplasm]
   Genes: WP_051077934.1

89. L-threonine efflux transport via proton antiport (periplasm)
   L-Threonine [cytosol] + H+ [periplasm] -> H+ [cytosol] + L-Threonine [periplasm]
   Genes: WP_018296418.1 or WP_018296723.1 or WP_018297069.1

90. L-threonine  via sodium symport (periplasm)
   Sodium [periplasm] + L-Threonine [periplasm] -> Sodium [cytosol] + L-Threonine [cytosol]
   Genes: WP_083912676.1

Genes: WP_018295524.1, WP_018297139.1, WP_026196066.1, WP_018295867.1, WP_018297603.1, WP_018296930.1, WP_051077967.1, WP_018296361.1, WP_018296362.1, WP_026196313.1, WP_051077934.1, WP_018296715.1, WP_018295510.1, WP_018296460.1, WP_026196004.1, WP_018297675.1, WP_018298123.1, WP_018296049.1, WP_018295847.1, WP_018296701.1, WP_018297247.1, WP_026196228.1, WP_018295881.1, WP_018296076.1, WP_018296078.1, WP_051077945.1, WP_018296073.1, WP_033377759.1, WP_018296069.1, WP_033377726.1, WP_018295819.1, WP_018295825.1, WP_018298183.1, WP_083912676.1, WP_018296948.1, WP_018296418.1, WP_018296723.1, WP_018297069.1, WP_018297966.1, WP_018296640.1

Subsystem: Transport, Inner Membrane